# Cellular respiration > oxidative phosphorylation > ATP synthase complex > membrane MF0 subcomplex > subunit A6L

Organism: Cyanidioschyzon merolae
Source: MapMan bin assignment (Mercator4 X4, Ensembl Plants 39)

Genes assigned to this bin (1):
- atp8

Identifier: 2.4.6.1.6
Parent bin: Cellular respiration > oxidative phosphorylation > ATP synthase complex > membrane MF0 subcomplex
